Organism: Tianweitania populi. Proteins placed by automatic annotation (unreviewed entries).

Sub-pathway: (S)-tetrahydrodipicolinate from L-aspartate
Step 1 of 4: aspartate kinase (EC 2.7.2.4). Genes: GCM10016234_30260 (A0A8J3GMS2)
  L-aspartate + ATP = 4-phospho-L-aspartate + ADP [RHEA:23776]
Step 2 of 4: aspartate-semialdehyde dehydrogenase (EC 1.2.1.11). Genes: asd (GCM10016234_28890, A0A8J3DZN4)
  L-aspartate 4-semialdehyde + phosphate + NADP(+) = 4-phospho-L-aspartate + NADPH + H(+) [RHEA:24284]
Step 3 of 4: 4-hydroxy-tetrahydrodipicolinate synthase (EC 4.3.3.7). Genes: dapA (GCM10016234_04410, A0A8J3DSP4), dapA (GCM10016234_40580, A0A8J3GMG7), dapA (GCM10016234_40310, A0A8J3GMZ1)
  L-aspartate 4-semialdehyde + pyruvate = (2S,4S)-4-hydroxy-2,3,4,5-tetrahydrodipicolinate + H2O + H(+) [RHEA:34171]
Step 4 of 4: 4-hydroxy-tetrahydrodipicolinate reductase (EC 1.17.1.8). Genes: dapB (GCM10016234_23960, A0A8J3GMB1)
  (S)-2,3,4,5-tetrahydrodipicolinate + NADP(+) + H2O = (2S,4S)-4-hydroxy-2,3,4,5-tetrahydrodipicolinate + NADPH + H(+) [RHEA:35331]
  (S)-2,3,4,5-tetrahydrodipicolinate + NAD(+) + H2O = (2S,4S)-4-hydroxy-2,3,4,5-tetrahydrodipicolinate + NADH + H(+) [RHEA:35323]

Sub-pathway: LL-2,6-diaminopimelate from (S)-tetrahydrodipicolinate (succinylase route)
Step 1 of 3: 2,3,4,5-tetrahydropyridine-2,6-dicarboxylate N-succinyltransferase (EC 2.3.1.117). Genes: dapD (GCM10016234_20920, A0A8J3DUS5)
  (S)-2,3,4,5-tetrahydrodipicolinate + succinyl-CoA + H2O = (S)-2-succinylamino-6-oxoheptanedioate + CoA [RHEA:17325]
Step 3 of 3: succinyl-diaminopimelate desuccinylase (EC 3.5.1.18). Genes: dapE (GCM10016234_20940, A0A8J3DYZ5)
  N-succinyl-(2S,6S)-2,6-diaminopimelate + H2O = (2S,6S)-2,6-diaminopimelate + succinate [RHEA:22608]

Sub-pathway: DL-2,6-diaminopimelate from LL-2,6-diaminopimelate
Step 1 of 1: diaminopimelate epimerase (EC 5.1.1.7). Genes: dapF (GCM10016234_28760, A0A8J3GMP7)
  (2S,6S)-2,6-diaminopimelate = meso-2,6-diaminopimelate [RHEA:15393]

Sub-pathway: L-lysine from DL-2,6-diaminopimelate
Step 1 of 1: diaminopimelate decarboxylase (EC 4.1.1.20). Genes: lysA (GCM10016234_29980, A0A8J3GLL8)
  meso-2,6-diaminopimelate + H(+) = L-lysine + CO2 [RHEA:15101]

Pathway: L-lysine biosynthesis via DAP pathway (amino-acid biosynthesis) in Tianweitania populi.
